Protein translocation > endoplasmic reticulum > GET post-translational insertion system > component GET1
Zea mays, MapMan bin assignment (PLAZA 5.0)

Identifier: 23.3.2.2
Parent bin: Protein translocation > endoplasmic reticulum > GET post-translational insertion system

Genes assigned to this bin (2):
- LOC100276891 (uncharacterized LOC100276891)
- Zm00001eb373950
